Organism: Rugamonas brunnea. Proteins placed by automatic annotation (unreviewed entries).

Sub-pathway: L-glutamate 5-semialdehyde from L-glutamate
Step 1 of 2: glutamate 5-kinase (EC 2.7.2.11). Genes: proB (H3H37_05480, A0A7W2EQ19)
  L-glutamate + ATP = L-glutamyl 5-phosphate + ADP [RHEA:14877]
Step 2 of 2: glutamate-5-semialdehyde dehydrogenase (EC 1.2.1.41). Genes: proA (H3H37_19690, A0A7W2EVB9)
  L-glutamate 5-semialdehyde + phosphate + NADP(+) = L-glutamyl 5-phosphate + NADPH + H(+) [RHEA:19541]

Sub-pathway: L-proline from L-glutamate 5-semialdehyde
Step 1 of 1: pyrroline-5-carboxylate reductase (EC 1.5.1.2). Genes: proC (H3H37_04500, A0A7W2EPK7)
  L-proline + NAD(+) = (S)-1-pyrroline-5-carboxylate + NADH + 2 H(+) [RHEA:14105]
  L-proline + NADP(+) = (S)-1-pyrroline-5-carboxylate + NADPH + 2 H(+) [RHEA:14109]

Pathway: L-proline biosynthesis (amino-acid biosynthesis) in Rugamonas brunnea.
